Degradation of flavonoids - Sphingomonas alpina
KEGG pathway spap00946
Organism: Sphingomonas alpina (Prokaryotes > Bacteria > Alphaproteobacteria > Sphingomonas)
Projected from a reference pathway through KEGG orthologs, so not all of it need apply to this organism.
Class: Metabolism > Biosynthesis of other secondary metabolites

Flavonoids are polyphenolic compounds with the C6-C3-C6 skeleton structure. Natural flavonoids, including their O-glycoside and C-glycoside forms, are synthesized as plant secondary metabolites and thus ubiquitously found in foods of plant origin. Because of the potential health benefits of dietary flavonoids, there has been much interest in characterizing the involvement of gut microbiome and identifying key metabolites and their interactions. For example, equol metabolized from soy products is known to have estrogenic activity.

Reactions:
* Daidzin => Daidzein. Daidzin + H2O <=> Daidzein + beta-D-Glucose (R13051, EC 3.2.1.21). Catalysed by beta-glucosidase: H3Z74_06780, H3Z74_15835, H3Z74_16935, H3Z74_18705, H3Z74_19590; beta-glucosidase: H3Z74_00455, H3Z74_00615, H3Z74_00810, H3Z74_11165.
* Genistin => Genistein. Genistin + H2O <=> Genistein + beta-D-Glucose (R13052, EC 3.2.1.21). Catalysed by beta-glucosidase: H3Z74_06780, H3Z74_15835, H3Z74_16935, H3Z74_18705, H3Z74_19590; beta-glucosidase: H3Z74_00455, H3Z74_00615, H3Z74_00810, H3Z74_11165.
* Rutin => Isoquercitrin. Rutin + H2O <=> Isoquercitrin + beta-L-Rhamnose (R13063, EC 3.2.1.40). Catalysed by alpha-L-rhamnosidase: H3Z74_08395, H3Z74_19620.
* Isoquercitrin => Quercetin. Isoquercitrin + H2O <=> Quercetin + beta-D-Glucose (R13065, EC 3.2.1.21). Catalysed by beta-glucosidase: H3Z74_06780, H3Z74_15835, H3Z74_16935, H3Z74_18705, H3Z74_19590; beta-glucosidase: H3Z74_00455, H3Z74_00615, H3Z74_00810, H3Z74_11165.
* Naringin => Naringenin 7-O-beta-D-glucoside. Naringin + H2O <=> Naringenin 7-O-beta-D-glucoside + beta-L-Rhamnose (R13064, EC 3.2.1.40). Catalysed by alpha-L-rhamnosidase: H3Z74_08395, H3Z74_19620.
* Naringenin 7-O-beta-D-glucoside => Naringenin. Naringenin 7-O-beta-D-glucoside + H2O <=> Naringenin + beta-D-Glucose (R13081, EC 3.2.1.21). Catalysed by beta-glucosidase: H3Z74_06780, H3Z74_15835, H3Z74_16935, H3Z74_18705, H3Z74_19590; beta-glucosidase: H3Z74_00455, H3Z74_00615, H3Z74_00810, H3Z74_11165.
